Pathway: Apoptosis - fly - Lucilia cuprina (Australian sheep blowfly)
KEGG pathway lcq04214
Organism: Lucilia cuprina (Australian sheep blowfly) (Eukaryotes > Animals > Insects > Diptera)
The steps and any description are KEGG's general ones. This genome's genes are matched to them by orthology.
Only part of this genome's gene assignments is listed here.
Class: Cellular Processes > Cell growth and death

Interactions and regulation (reference wiring, genes placed by orthology):
Key: -> activation, -| inhibition, => induced expression, =| repressed expression, --- binding, -+- dissociation, ..> indirect effect, -/- lost interaction, ... state change.
usp/111686105 [NR1H1] => 111675226 [RPR]; 111677078 [DRONC]/111688557 [DRONC]; Eip74EF; br; Eip93F
Eip93F => hid; Dark; 111677078 [DRONC]/111688557 [DRONC]; Drice/111691111 [CASP7]/111691144 [CASP7]
br => 111675226 [RPR]; 111677078 [DRONC]/111688557 [DRONC]; hid; Drice/111691111 [CASP7]/111691144 [CASP7]
Eip74EF => hid; Drice/111691111 [CASP7]/111691144 [CASP7]
Debcl -| Buffy
Buffy -| the complex of Drp1 + Debcl
Buffy -| Dark (indirect effect)
Dark -> 111677078 [DRONC]/111688557 [DRONC]
111677078 [DRONC]/111688557 [DRONC] -> Drice/111691111 [CASP7]/111691144 [CASP7]
Drice/111691111 [CASP7]/111691144 [CASP7] -| bic; Parp1
111675226 [RPR] -| Marf
PEK -> crc
111685143 [CASP8]/111685144 [CASP8] -> Drice/111691111 [CASP7]/111691144 [CASP7]
Bruce -| grim; 111675226 [RPR]
Egfr -> Ras85D
Ras85D -> 111691044 [BRAF]
111691044 [BRAF] -> rl
rl -| hid
the complex of hpo + sav + wts => hid
Traf4 -> Ask1
Ask1 -> bsk/111677462 [JNK]/111677464 [JNK] (indirect effect)
bsk/111677462 [JNK]/111677464 [JNK] -> Jra; kay (phosphorylation)
kay => hid; puc
puc -| bsk/111677462 [JNK]/111677464 [JNK]
Jra => hid; puc
tefu -> p53
p53 => 124419963 [SKL]; grim; 111675226 [RPR]; hid
mei-41 -> p53
egr -> wgn
wgn -> Traf6
Traf6 -> the complex of 111676934 [MAP3K7IP2] + 111684006 [MAP3K7]/124418809 [MAP3K7]/124419124 [MAP3K7]
111684006 [MAP3K7]/124418809 [MAP3K7]/124419124 [MAP3K7] -> hep (phosphorylation)
hep -> bsk/111677462 [JNK]/111677464 [JNK] (phosphorylation)

Genes:
bic (111688876): nascent polypeptide-associated complex subunit beta [K01527]
Dark (111684219): apoptotic protease-activating factor [K02084]
br (111685634): broad-complex core protein [K02174]
Debcl (111679642): Bcl-2-related ovarian killer protein [K02561]
Traf6 (111674929): TNF receptor-associated factor 6 [K03175; EC 2.3.2.27]
Prx4 (111674871): peroxiredoxin-2 [K03386; EC 1.11.1.24]
Egfr (111687210): epidermal growth factor receptor isoform X1 [K04361; EC 2.7.10.1]
111691044: raf homolog serine/threonine-protein kinase Raf [K04365; EC 2.7.11.1]
rl (111675135): mitogen-activated protein kinase ERK-A [K04371; EC 2.7.11.24]
crc (111680754): uncharacterized protein LOC111680754 [K04374]
Drice (111681534): caspase [K04397; EC 3.4.22.60]
111691111: caspase-7-like [K04397; EC 3.4.22.60]
111691144: caspase-3-like [K04397; EC 3.4.22.60]
111685143: caspase-8-like [K04398; EC 3.4.22.61]
111685144: caspase-8-like [K04398; EC 3.4.22.61]
111676934: TAK1-binding protein 2 [K04404]
hpo (111681997): serine/threonine-protein kinase hippo [K04412]
Ask1 (111682647): mitogen-activated protein kinase kinase kinase 15 isoform X1 [K04426; EC 2.7.11.25]
111684006: mitogen-activated protein kinase kinase kinase 7-like [K04427; EC 2.7.11.25]
124418809: serine/threonine-protein kinase STY17-like [K04427; EC 2.7.11.25]
124419124: mitogen-activated protein kinase kinase kinase 7-like isoform X1 [K04427; EC 2.7.11.25]
hep (111679763): dual specificity mitogen-activated protein kinase kinase hemipterous [K04431; EC 2.7.12.2]
111677462: stress-activated protein kinase JNK-like [K04440; EC 2.7.11.24]
111677464: stress-activated protein kinase JNK-like [K04440; EC 2.7.11.24]
bsk (111687549): stress-activated protein kinase JNK isoform X1 [K04440; EC 2.7.11.24]
Jra (111688738): transcription factor AP-1 [K04448]
AIF (111687173): apoptosis-inducing factor 1 [K04727; EC 1.-.-.-]
tefu (111680770): serine/threonine-protein kinase ATM isoform X1 [K04728; EC 2.7.11.1]
111690953: LOW QUALITY PROTEIN: translocator protein [K05770]
Marf (111679253): transmembrane GTPase Marf isoform X1 [K06030; EC 3.6.5.-]
mei-41 (111690932): serine/threonine-protein kinase ATR [K06640; EC 2.7.11.1]
Ras85D (111690223): ras-like protein 1 [K07827]
Miro (111684894): mitochondrial Rho GTPase isoform X2 [K07870; EC 3.6.5.-]
HtrA2 (111675035): serine protease HTRA2, mitochondrial [K08669; EC 3.4.21.108]
wts (111690629): serine/threonine-protein kinase Warts [K08791; EC 2.7.11.1]
PEK (111684872): eukaryotic translation initiation factor 2-alpha kinase [K08860; EC 2.7.11.1]
kay (111676122): fos-like antigen, invertebrate [K09031]
Eip74EF (111684073): E74-like factor 1/2/4 [K09428]
Traf4 (111680454): TNF receptor-associated factor 4 [K09848]
p53 (111679082): uncharacterized protein LOC111679082 isoform X3 [K10149]
Bruce (111690528): baculoviral IAP repeat-containing protein 6 [K10586; EC 2.3.2.23]
usp (111676580): nuclear receptor subfamily 2 group B member 4 [K14030]
111686105: ecdysone receptor [K14034]
egr (111683729): protein eiger isoform X2 [K16678]
wgn (111675834): tumor necrosis factor receptor superfamily member wengen [K16679]
sav (111681613): scaffold protein salvador [K16686]
Drp1 (111679173): dynamin-1-like protein [K17065; EC 3.6.5.5]
111675210: death caspase-1 [K20008; EC 3.4.22.-]
111677078: caspase Dronc-like [K20009; EC 3.4.22.-]
111688557: caspase Dronc-like [K20009; EC 3.4.22.-]
111675226: cell death protein rpr [K20014]
Eip93F (111678586): ecdysone-induced protein 93F, isoform B [K20015]
hid (111687547): cell death protein hid [K20016]
Buffy (111679643): Bcl-2 family protein [K20017]
grim (124418462): cell death protein Grim [K20018]
124419963: IAP-inhibitory protein Sickle [K20019]
puc (111676066): dual specificity protein phosphatase 10 [K20216; EC 3.1.3.16, 3.1.3.48]
Parp1 (111684926): poly [ADP-ribose] polymerase isoform X1 [K24070; EC 2.4.2.30]
